Peptidyl-diphthamide biosynthesis in Corchorus olitorius

Class: Protein modification. Proteins placed by automatic annotation (unreviewed entries).

Member: 2-(3-amino-3-carboxypropyl)histidine synthase (EC 2.5.1.108). Genes: COLO4_17915 (A0A1R3JB62)
  L-histidyl-[translation elongation factor 2] + S-adenosyl-L-methionine = 2-[(3S)-amino-3-carboxypropyl]-L-histidyl-[translation elongation factor 2] + S-methyl-5'-thioadenosine + H(+) [RHEA:36783]
Member: diphthine methyl ester synthase (EC 2.1.1.314). Genes: COLO4_37538 (A0A1R3G0W0)
  2-[(3S)-amino-3-carboxypropyl]-L-histidyl-[translation elongation factor 2] + 4 S-adenosyl-L-methionine = diphthine methyl ester-[translation elongation factor 2] + 4 S-adenosyl-L-homocysteine + 3 H(+) [RHEA:42652]
Other members. Genes: COLO4_38536 (A0A1R3FUP2)
